Amino acids and related molecules in Bizionia echini DSM 23925
Subsystem of EMBL GEMs Bizionia echini DSM 23925, a genome-scale metabolic model of Bizionia echini DSM 23925. It holds 8 reactions and 5 genes.
The model file names no subsystems; reactions are grouped by the subsystem or pathway that their identifiers have in BiGG, VMH, KEGG or MetaCyc, so a group may be only a fragment of its pathway.

1. Imidazole glycerol 3 phosphate synthase (IG3PS_1), EC 2.4.2.-, 4.1.3.-, 4.3.2.
   L-Glutamine + 5-[(5-phospho-1-deoxyribulos-1-ylamino)methylideneamino]-1-(5-phosphoribosyl)imidazole-4-carboxamide -> 5-Amino-1-(5-Phospho-D-ribosyl)imidazole-4-carboxamide + D-erythro-1-(Imidazol-4-yl)glycerol 3-phosphate + L-Glutamate + 2 H+  (cytosol)
   Genes: WP_092207223.1

2. Imidazolonepropionase (IZPN_1), EC 3.5.2, 3.5.2.7
   H2O + 4-Imidazolone-5-propanoate -> N-Formimidoyl-L-glutamate  (cytosol)
   Genes: WP_092206986.1

3. Methylmalonate semialdehyde dehydrogenase  acylating (MMSDHir)
   CoA + NAD+ + S Methylmalonate semialdehyde -> CO2 + NADH + Propanoyl-CoA  (cytosol)

4. Phosphoribosyl AMP cyclohydrolase (PRAMPC_1), EC 3.5.4.19
   H+ + H2O + 1-(5-Phosphoribosyl)-AMP -> 1-(5-Phosphoribosyl)-5-[(5-phosphoribosylamino)methylideneamino]imidazole-4-carboxamide  (cytosol)
   Genes: WP_092207221.1

5. O succinylhomoserine lyase  methanethiol (SHSL3), EC 4.2.99.9
   O-Succinyl-L-homoserine + Methanethiol -> H+ + L-Methionine + Succinate  (cytosol)

6. L methionine S oxide reductase  H2O2 (METSR_S2)
   Hydrogen peroxide + L-Methionine -> H2O + L Methionine S oxide  (cytosol)
   Genes: WP_092209261.1

7. L methionine S oxide reductase  trdrd (METSR_S1), EC 1.8.4.13, 1.8.4.14
   Reduced thioredoxin + L Methionine S oxide -> H2O + L-Methionine + Oxidized thioredoxin  (cytosol)
   Genes: WP_092209261.1

8. Tryptophanase  L cysteine (TRPAS1), EC 4.4.1.1, 4.4.1.28, 4.4.1.8
   L-Cysteine + H2O -> H+ + Hydrogen sulfide + Ammonium + Pyruvate  (cytosol)
   Genes: WP_092206061.1

Genes: WP_092207223.1, WP_092206986.1, WP_092209261.1, WP_092207221.1, WP_092206061.1